# Aminobenzoate degradation - Paracoccus mutanolyticus
KEGG pathway pmut00627
Organism: Paracoccus mutanolyticus (Prokaryotes > Bacteria > Alphaproteobacteria > Paracoccus)
Genes are placed on KEGG's reference pathway by orthology. The organism may not use every step.
Only part of this genome's gene assignments is listed here.
Class: Metabolism > Xenobiotics biodegradation and metabolism

[Reactions]
* 4-Hydroxybenzaldehyde => 4-Hydroxybenzoate. 4-Hydroxybenzaldehyde + NAD+ + H2O <=> 4-Hydroxybenzoate + NADH + H+ (R01293, EC 1.2.1.28). Catalysed by benzaldehyde dehydrogenase (NAD): DPM13_18720.
* Benzaldehyde => Benzoate. Benzaldehyde + NAD+ + H2O <=> Benzoate + NADH + H+ (R01419, EC 1.2.1.28). Catalysed by benzaldehyde dehydrogenase (NAD): DPM13_18720.
